Organism: Malus domestica
Source: MapMan bin assignment (PLAZA 5.0)

Genes assigned to this bin (2):
- MD15G1344700
- MD00G1028400

MapMan bin: Protein homeostasis > ubiquitin-proteasome system > 26S proteasome > 20S core particle > beta-type components > component beta type-3
Identifier: 19.2.5.1.2.3
Parent bin: Protein homeostasis > ubiquitin-proteasome system > 26S proteasome > 20S core particle > beta-type components
